Cell wall organisation > cell wall proteins > hydroxyproline-rich glycoprotein activities
Petunia axillaris, MapMan bin assignment (PLAZA 5.0)

Identifier: 21.4.1
Parent bin: Cell wall organisation > cell wall proteins
Child terms with annotated genes: Cell wall organisation > cell wall proteins > hydroxyproline-rich glycoprotein activities > arabinogalactan-protein activities (52); Cell wall organisation > cell wall proteins > hydroxyproline-rich glycoprotein activities > proline-rich protein activities (1); Cell wall organisation > cell wall proteins > hydroxyproline-rich glycoprotein activities > extensin activities (13)

Cell wall organisation > cell wall proteins > hydroxyproline-rich glycoprotein activities > arabinogalactan-protein activities (52):
Peaxi162Scf00001g10028, Peaxi162Scf00003g03626, Peaxi162Scf00006g00031, Peaxi162Scf00007g00153, Peaxi162Scf00009g00624, Peaxi162Scf00021g00132, Peaxi162Scf00030g00252, Peaxi162Scf00041g01724, Peaxi162Scf00045g00165, Peaxi162Scf00045g00167, Peaxi162Scf00045g02010, Peaxi162Scf00047g02040, Peaxi162Scf00074g01331, Peaxi162Scf00092g00032, Peaxi162Scf00092g00152, Peaxi162Scf00092g00324, Peaxi162Scf00100g00081, Peaxi162Scf00131g00119, Peaxi162Scf00131g00121, Peaxi162Scf00136g01214, Peaxi162Scf00152g01116, Peaxi162Scf00154g00613, Peaxi162Scf00160g01234, Peaxi162Scf00182g00014, Peaxi162Scf00182g00119,
Peaxi162Scf00189g00005, Peaxi162Scf00203g00081, Peaxi162Scf00205g00023, Peaxi162Scf00209g00936, Peaxi162Scf00225g00017, Peaxi162Scf00237g00002, Peaxi162Scf00258g00928, Peaxi162Scf00264g00510, Peaxi162Scf00270g00089, Peaxi162Scf00270g01119, Peaxi162Scf00402g00511, Peaxi162Scf00402g00931, Peaxi162Scf00526g00719, Peaxi162Scf00552g00310, Peaxi162Scf00569g00012, Peaxi162Scf00687g00041, Peaxi162Scf00689g00542, Peaxi162Scf00774g00007, Peaxi162Scf00783g00014, Peaxi162Scf00783g00133, Peaxi162Scf00802g00014, Peaxi162Scf00904g00474, Peaxi162Scf00978g00116, Peaxi162Scf01158g00312, Peaxi162Scf01158g00313,
Peaxi162Scf01164g00024, Peaxi162Scf02035g00031

Cell wall organisation > cell wall proteins > hydroxyproline-rich glycoprotein activities > proline-rich protein activities (1):
Peaxi162Scf00001g00353

Cell wall organisation > cell wall proteins > hydroxyproline-rich glycoprotein activities > extensin activities (13):
Peaxi162Scf00016g00136, Peaxi162Scf00560g00042, Peaxi162Scf00205g00121, Peaxi162Scf00003g00203, Peaxi162Scf00546g00038, Peaxi162Scf00098g00073, Peaxi162Scf00520g00051, Peaxi162Scf00053g00006, Peaxi162Scf01415g00005, Peaxi162Scf00064g00217, Peaxi162Scf00057g00420, Peaxi162Scf00064g00333, Peaxi162Scf00025g00291
